Pathway: Pyrimidine metabolism - Sporosarcina ureilytica
KEGG pathway surl00240
Organism: Sporosarcina ureilytica (Prokaryotes > Bacteria > Bacilli > Sporosarcina)
The steps and any description are KEGG's general ones. This genome's genes are matched to them by orthology.
Class: Metabolism > Nucleotide metabolism

[Pyrimidine deoxyribonucleotide biosynthesis, UDP => dTTP (module M00938, complete in this genome)]
Step 1: UDP => dUDP. dUDP + Thioredoxin disulfide + H2O <=> Thioredoxin + UDP (R02018, EC 1.17.4.1). Catalysed by ribonucleoside-diphosphate reductase alpha chain: BI350_16385; ribonucleoside-diphosphate reductase beta chain: BI350_16375.
Step 2: dUDP <=> dUTP. ATP + dUDP <=> ADP + dUTP (R02331, EC 2.7.4.6). Catalysed by nucleoside-diphosphate kinase: BI350_11320.
Step 3: dUTP => dUMP. dUTP + H2O <=> dUMP + Diphosphate (R02100, EC 3.6.1.23). Catalysed by dUTP diphosphatase: BI350_06680.
Step 4: dUMP => dTMP. dUMP + 5,10-Methylenetetrahydrofolate <=> Dihydrofolate + dTMP (R02101, EC 2.1.1.45). Catalysed by thymidylate synthase: BI350_09165.
Step 5: dTMP => dTDP. ATP + dTMP <=> ADP + dTDP (R02094, EC 2.7.4.9). Catalysed by dTMP kinase: BI350_00975.
Step 6: dTDP <=> dTTP. ATP + dTDP <=> ADP + dTTP (R02093, EC 2.7.4.6). Catalysed by nucleoside-diphosphate kinase: BI350_11320.

[Pyrimidine ribonucleotide biosynthesis, UMP => UDP/UTP,CDP/CTP (module M00052, complete in this genome)]
Step 1: UMP <=> UDP. ATP + UMP <=> ADP + UDP (R00158, EC 2.7.4.22). Catalysed by uridylate kinase: BI350_12340.
Step 2: UDP <=> UTP. ATP + UDP <=> ADP + UTP (R00156, EC 2.7.4.6). Catalysed by nucleoside-diphosphate kinase: BI350_11320.
Step 3: UTP => CTP. ATP + UTP + Ammonia <=> ADP + Orthophosphate + CTP (R00571, EC 6.3.4.2). Catalysed by CTP synthase: BI350_15720. Alternatively: ATP + UTP + L-Glutamine + H2O <=> ADP + Orthophosphate + CTP + L-Glutamate (R00573, EC 6.3.4.2). Catalysed by CTP synthase: BI350_15720.
Step 4: CTP <=> CDP. ATP + CDP <=> ADP + CTP (R00570, EC 2.7.4.6). Catalysed by nucleoside-diphosphate kinase: BI350_11320.

[Deoxyribonucleotide biosynthesis, ADP/GDP/CDP/UDP => dATP/dGTP/dCTP/dUTP (module M00053, complete in this genome)]
Step 1: ADP => dADP. dADP + Thioredoxin disulfide + H2O <=> Thioredoxin + ADP (R02017, EC 1.17.4.1). Catalysed by ribonucleoside-diphosphate reductase alpha chain: BI350_16385; ribonucleoside-diphosphate reductase beta chain: BI350_16375.
Step 2: dADP => dATP. ATP + dADP <=> ADP + dATP (R01137, EC 2.7.4.6). Catalysed by nucleoside-diphosphate kinase: BI350_11320.
Step 3: New starting compound: GDP => dGDP. dGDP + Thioredoxin disulfide + H2O <=> GDP + Thioredoxin (R02019, EC 1.17.4.1). Catalysed by ribonucleoside-diphosphate reductase alpha chain: BI350_16385; ribonucleoside-diphosphate reductase beta chain: BI350_16375.
Step 4: dGDP => dGTP. ATP + dGDP <=> ADP + dGTP (R01857, EC 2.7.4.6). Catalysed by nucleoside-diphosphate kinase: BI350_11320.
Step 5: New starting compound: CDP => dCDP. dCDP + Thioredoxin disulfide + H2O <=> Thioredoxin + CDP (R02024, EC 1.17.4.1). Catalysed by ribonucleoside-diphosphate reductase alpha chain: BI350_16385; ribonucleoside-diphosphate reductase beta chain: BI350_16375.
Step 6: dCDP <=> dCTP. ATP + dCDP <=> ADP + dCTP (R02326, EC 2.7.4.6). Catalysed by nucleoside-diphosphate kinase: BI350_11320.
Step 7: New starting compound: UDP => dUDP. Reaction R02018 (BI350_16385, BI350_16375), as in step 1 of module M00938.
Step 8: dUDP <=> dUTP. Reaction R02331 (BI350_11320), as in step 2 of module M00938.

[De novo pyrimidine biosynthesis, glutamine (+ PRPP) => UMP (module M00051, partly present)]
Step 1: L-Glutamine => Carbamoyl phosphate. 2 ATP + L-Glutamine + HCO3- + H2O <=> 2 ADP + Orthophosphate + L-Glutamate + Carbamoyl phosphate (R00575, EC 6.3.5.5). Catalysed by carbamoyl-phosphate synthase large subunit: BI350_12790; carbamoyl-phosphate synthase small subunit: BI350_12795.
Step 2: Carbamoyl phosphate => N-Carbamoyl-L-aspartate. Carbamoyl phosphate + L-Aspartate <=> Orthophosphate + N-Carbamoyl-L-aspartate (R01397, EC 2.1.3.2). Catalysed by aspartate carbamoyltransferase catalytic subunit: BI350_12805.
Step 3: N-Carbamoyl-L-aspartate <=> (S)-Dihydroorotate. (S)-Dihydroorotate + H2O <=> N-Carbamoyl-L-aspartate (R01993, EC 3.5.2.3). Catalysed by dihydroorotase: BI350_12800.
Step 4: (S)-Dihydroorotate <=> Orotate. (S)-Dihydroorotate + NAD+ <=> Orotate + H+ + NADH (R01869, EC 1.3.1.14). Catalysed by dihydroorotate dehydrogenase electron transfer subunit: BI350_12785; dihydroorotate dehydrogenase (NAD+) catalytic subunit: BI350_12780.
Step 5: Orotate + 5-Phospho-alpha-D-ribose 1-diphosphate <=> Orotidine 5'-phosphate. Orotidine 5'-phosphate + Diphosphate <=> Orotate + 5-Phospho-alpha-D-ribose 1-diphosphate (R01870, EC 2.4.2.10). Catalysed by orotate phosphoribosyltransferase: BI350_12770.
Step 6: Orotidine 5'-phosphate => UMP. Orotidine 5'-phosphate <=> UMP + CO2 (R00965, EC 4.1.1.23). Catalysed by orotidine-5'-phosphate decarboxylase: BI350_12775.

[Further reactions]
3-Ureidopropionate => beta-Alanine. 3-Ureidopropionate + H2O <=> beta-Alanine + CO2 + Ammonia (R00905, EC 3.5.1.6). Catalysed by beta-ureidopropionase / N-carbamoyl-L-amino-acid hydrolase: BI350_01890.
(R)-3-Ureidoisobutyrate => (R)-3-Amino-2-methylpropanoate. (R)-3-Ureidoisobutyrate + H2O <=> (R)-3-Amino-2-methylpropanoate + CO2 + Ammonia (R04666, EC 3.5.1.6). Catalysed by beta-ureidopropionase / N-carbamoyl-L-amino-acid hydrolase: BI350_01890.
Uracil => UMP. UMP + Diphosphate <=> Uracil + 5-Phospho-alpha-D-ribose 1-diphosphate (R00966, EC 2.4.2.9). Catalysed by uracil phosphoribosyltransferase: BI350_15615; pyrimidine operon attenuation protein / uracil phosphoribosyltransferase: BI350_12815.
Uridine => UMP. ATP + Uridine <=> ADP + UMP (R00964, EC 2.7.1.48). Catalysed by uridine kinase: BI350_10550.
Uridine => UMP. UTP + Uridine <=> UDP + UMP (R00967). Catalysed by uridine kinase: BI350_10550.
Uridine => UMP. GTP + Uridine <=> GDP + UMP (R00968, EC 2.7.1.48). Catalysed by uridine kinase: BI350_10550.
Uridine => UMP. ITP + Uridine <=> IDP + UMP (R00970). Catalysed by uridine kinase: BI350_10550.
Uridine <=> Uracil. Uridine + Orthophosphate <=> Uracil + alpha-D-Ribose 1-phosphate (R01876, EC 2.4.2.2). Catalysed by pyrimidine-nucleoside phosphorylase: deoA (BI350_11540).
Uridine => UMP. dGTP + Uridine <=> dGDP + UMP (R01880). Catalysed by uridine kinase: BI350_10550.
Uridine => UMP. dTTP + Uridine <=> dTDP + UMP (R02097). Catalysed by uridine kinase: BI350_10550.
Uridine => UMP. dCTP + Uridine <=> dCDP + UMP (R02327). Catalysed by uridine kinase: BI350_10550.
Uridine => UMP. dUTP + Uridine <=> dUDP + UMP (R02332). Catalysed by uridine kinase: BI350_10550.
dUMP => dUDP. ATP + dUMP <=> ADP + dUDP (R02098, EC 2.7.4.9). Catalysed by dTMP kinase: BI350_00975.
Deoxyuridine => dUMP. ATP + Deoxyuridine <=> ADP + dUMP (R02099, EC 2.7.1.21). Catalysed by thymidine kinase: BI350_15675.
Deoxyuridine <=> Uracil. Deoxyuridine + Orthophosphate <=> Uracil + 2-Deoxy-D-ribose 1-phosphate (R02484, EC 2.4.2.2). Catalysed by pyrimidine-nucleoside phosphorylase: deoA.
Thymidine => dTMP. ATP + Thymidine <=> ADP + dTMP (R01567, EC 2.7.1.21). Catalysed by thymidine kinase: BI350_15675.
Thymidine <=> Thymine + 2-Deoxy-D-ribose 1-phosphate. Thymidine + Orthophosphate <=> Thymine + 2-Deoxy-D-ribose 1-phosphate (R01570, EC 2.4.2.2). Catalysed by pyrimidine-nucleoside phosphorylase: deoA.
dTTP => dTMP. dTTP + H2O <=> dTMP + Diphosphate (R11323, EC 3.6.1.-). Catalysed by nucleoside triphosphate pyrophosphatase: BI350_08700.
UTP => UMP. UTP + H2O <=> UMP + Diphosphate (R00662, EC 3.6.1.-). Catalysed by nucleoside triphosphate pyrophosphatase: BI350_08700.
CTP => CMP. CTP + H2O <=> CMP + Diphosphate (R00515, EC 3.6.1.-). Catalysed by nucleoside triphosphate pyrophosphatase: BI350_08700.
Cytosine <=> Cytidine. Cytidine + Orthophosphate <=> Cytosine + alpha-D-Ribose 1-phosphate (R02296, EC 2.4.2.2). Catalysed by pyrimidine-nucleoside phosphorylase: deoA.
Cytidine => CMP. ATP + Cytidine <=> ADP + CMP (R00513, EC 2.7.1.48). Catalysed by uridine kinase: BI350_10550.
Cytidine => CMP. UTP + Cytidine <=> UDP + CMP (R00516). Catalysed by uridine kinase: BI350_10550.
CMP <=> CDP. ATP + CMP <=> ADP + CDP (R00512, EC 2.7.4.25). Catalysed by CMP/dCMP kinase: BI350_11390.
dCMP => dUMP. dCMP + H2O <=> dUMP + Ammonia (R01663, EC 3.5.4.12). Catalysed by dCMP deaminase: BI350_07580, BI350_10480.
Deoxycytidine => dCMP. ATP + Deoxycytidine <=> ADP + dCMP (R01666, EC 2.7.1.74). Catalysed by deoxyadenosine/deoxycytidine kinase: BI350_01065.
dCMP <=> dCDP. ATP + dCMP <=> ADP + dCDP (R01665, EC 2.7.4.25). Catalysed by CMP/dCMP kinase: BI350_11390.
2'-Deoxy-5-hydroxymethylcytidine-5'-diphosphate => 2'-Deoxy-5-hydroxymethylcytidine-5'-triphosphate. 2'-Deoxy-5-hydroxymethylcytidine-5'-diphosphate + ATP <=> 2'-Deoxy-5-hydroxymethylcytidine-5'-triphosphate + ADP (R00139, EC 2.7.4.6). Catalysed by nucleoside-diphosphate kinase: BI350_11320.
Deoxycytidine => Deoxyuridine. Deoxycytidine + H2O <=> Deoxyuridine + Ammonia (R02485, EC 3.5.4.5). Catalysed by cytidine deaminase: BI350_10285.
Cytidine => CMP. GTP + Cytidine <=> GDP + CMP (R00517, EC 2.7.1.48). Catalysed by uridine kinase: BI350_10550.
Cytidine => CMP. dATP + Cytidine <=> dADP + CMP (R01548). Catalysed by uridine kinase: BI350_10550.
Cytidine => Uridine. Cytidine + H2O <=> Uridine + Ammonia (R01878, EC 3.5.4.5). Catalysed by cytidine deaminase: BI350_10285.
Cytidine => CMP. dGTP + Cytidine <=> dGDP + CMP (R02091). Catalysed by uridine kinase: BI350_10550.
Cytidine => CMP. dCTP + Cytidine <=> dCDP + CMP (R02371). Catalysed by uridine kinase: BI350_10550.
Cytidine => CMP. dUTP + Cytidine <=> dUDP + CMP (R02372). Catalysed by uridine kinase: BI350_10550.
2',3'-Cyclic UMP => 3'-UMP. 2',3'-Cyclic UMP + H2O <=> 3'-UMP (R03538, EC 3.1.4.16). Catalysed by 2',3'-cyclic-nucleotide 2'-phosphodiesterase: BI350_12135.
2',3'-Cyclic CMP => 3'-CMP. 2',3'-Cyclic CMP + H2O <=> 3'-CMP (R03929, EC 3.1.4.16). Catalysed by 2',3'-cyclic-nucleotide 2'-phosphodiesterase: BI350_12135.

[Modules complete in this genome]
Pyrimidine ribonucleotide biosynthesis, UMP => UDP/UTP,CDP/CTP (M00052)
Deoxyribonucleotide biosynthesis, ADP/GDP/CDP/UDP => dATP/dGTP/dCTP/dUTP (M00053)
Pyrimidine deoxyribonucleotide biosynthesis, UDP => dTTP (M00938)
